Organism: Peptostreptococcus stomatis DSM 17678. Proteins placed by automatic annotation (unreviewed entries).

Member: formate--tetrahydrofolate ligase (EC 6.3.4.3). Genes: fhs (HMPREF0634_0303, E0E342)
  (6S)-5,6,7,8-tetrahydrofolate + formate + ATP = (6R)-10-formyltetrahydrofolate + ADP + phosphate [RHEA:20221]
Member: methenyltetrahydrofolate cyclohydrolase (EC 3.5.4.9); methylenetetrahydrofolate dehydrogenase (NADP(+)) (EC 1.5.1.5). Genes: folD (HMPREF0634_0900, E0E505)
  (6R)-5,10-methenyltetrahydrofolate + H2O = (6R)-10-formyltetrahydrofolate + H(+) [RHEA:23700]
  (6R)-5,10-methylene-5,6,7,8-tetrahydrofolate + NADP(+) = (6R)-5,10-methenyltetrahydrofolate + NADPH [RHEA:22812]

Pathway: tetrahydrofolate interconversion (one-carbon metabolism) in Peptostreptococcus stomatis DSM 17678.
